Chlorella Ohadii GEM (fayazsoleymani/c_ohadii_GEM), a genome-scale metabolic model of Chlorella ohadii: subsystems with one or two reactions (part 1 of 8)
The model file names no subsystems; reactions are grouped by the subsystem or pathway that their identifiers have in BiGG, VMH, KEGG or MetaCyc, so a group may be only a fragment of its pathway.

nicotine biosynthesis
- 5-phospho-alpha-D-ribose 1-diphosphate [cytoplasm] + quinolinate [cytoplasm] + 2 H+ [cytoplasm] + 0.000328497 prot_KAI7844455.1 [0] => CO2 [cytoplasm] + beta-nicotinate D-ribonucleotide [cytoplasm] + diphosphate [cytoplasm]. quinolinate phosphoribosyltransferase (decarboxylating);nicotinate-nucleotide pyrophosphorylase;quinolinate phosphoribosyl transferase (decarboxylating) (EC 2.4.2.19), encoded by KAI7843930.1.
- NAD+ [mitochondrion] + (2R,3S)-3-isopropylmalate [mitochondrion] + 9.26782e-06 prot_KAI7845228.1 [0] => (2S)-2-isopropyl-3-oxosuccinate [mitochondrion] + H+ [mitochondrion] + NADH [mitochondrion]. 3-Isopropylmalate:NAD+ oxidoreductase, encoded by KAI7839151.1.

superpathway of nicotine biosynthesis
- 5-phospho-alpha-D-ribose 1-diphosphate [cytoplasm] + quinolinate [cytoplasm] + 2 H+ [cytoplasm] + 0.000328497 prot_KAI7844455.1 [0] => CO2 [cytoplasm] + beta-nicotinate D-ribonucleotide [cytoplasm] + diphosphate [cytoplasm]. quinolinate phosphoribosyltransferase (decarboxylating);nicotinate-nucleotide pyrophosphorylase;quinolinate phosphoribosyl transferase (decarboxylating) (EC 2.4.2.19), encoded by KAI7843930.1.
- NAD+ [mitochondrion] + (2R,3S)-3-isopropylmalate [mitochondrion] + 9.26782e-06 prot_KAI7845228.1 [0] => (2S)-2-isopropyl-3-oxosuccinate [mitochondrion] + H+ [mitochondrion] + NADH [mitochondrion]. 3-Isopropylmalate:NAD+ oxidoreductase, encoded by KAI7839151.1.

allantoin degradation to ureidoglycolate I (urea producing)
- (S)-(+)-allantoin [endoplasmicReticulum] + H2O [endoplasmicReticulum] + 7.07428e-06 prot_KAI7844455.1 [0] => allantoate [endoplasmicReticulum] + H+ [endoplasmicReticulum]. allantoinase (EC 3.5.2.5), encoded by KAI7841886.1.

phenylethylamine degradation I
- oxygen [cytoplasm] + 2-phenylethylamine [cytoplasm] + H2O [cytoplasm] + 2.83411e-05 prot_KAI7843850.1 [0] => ammonium [cytoplasm] + hydrogen peroxide [cytoplasm] + phenylacetaldehyde [cytoplasm]. phenylethylamine oxidase;monoamine oxidase, encoded by KAI7844182.1.

okenone biosynthesis
- Acceptor + all-trans neurosporene => all-trans-lycopene + Donor-H2 in the cytoplasm. neurosporene desaturase;all-trans-neurosporene desaturase, encoded by KAI7846472.1.
- 2-[(7'-methylsulfanyl)heptyl]malate [cytoplasm] + 3.1925e-05 prot_KAI7837968.1 [0] => 3-[(7'-methylsulfanyl)heptyl]malate [cytoplasm]. 2-(7'-methylthio)heptylmalate isomerase (EC 4.2.1.170), encoded by KAI7845517.1.

spirilloxanthin and 2,2'-diketo-spirilloxanthin biosynthesis
- Acceptor + all-trans neurosporene => all-trans-lycopene + Donor-H2 in the cytoplasm. neurosporene desaturase;all-trans-neurosporene desaturase, encoded by KAI7846472.1.

Methanobacterium thermoautotrophicum biosynthetic metabolism
- ATP [mitochondrion] + hydrogencarbonate [mitochondrion] + pyruvate [mitochondrion] => pmet_PYRUVATE-CARBOXYLASE-RXN [0]. pyruvate carboxylase (EC 6.4.1.1), encoded by KAI7839093.1 or KAI7839092.1.
- phosphoenolpyruvate [cytoplasm] + hydrogencarbonate [cytoplasm] => pmet_PEPCARBOX-RXN [0]. phosphoenolpyruvate carboxylase (EC 4.1.1.31), encoded by KAI7846334.1 or KAI7840424.1 or KAI7840423.1.

L-selenocysteine biosynthesis I (bacteria)
- L-serine + tRNA-Sec + ATP => AMP + L-seryl-SEC-tRNAs + diphosphate in the cytoplasm. L-serine:tRNASec ligase (AMP-forming);seryl-tRNAsec synthetase (EC 6.1.1.11), encoded by KAI7836726.1 and KAI7841623.1.
- selenide + H2O + ATP => AMP + selenophosphate + phosphate in the cytoplasm. selenophosphate synthetase;selenide, water dikinase (EC 2.7.9.3), encoded by KAI7840732.1.

methylglyoxal degradation IV
- methylglyoxal [cytoplasm] + NADPH [cytoplasm] + H+ [cytoplasm] => pmet_1.1.1.283-RXN [0]. NADPH-dependent methylglyoxal reductase;methylglyoxal reductase (NADPH-dependent) (EC 1.1.1.283), encoded by KAI7839602.1 or KAI7840058.1 or KAI7842709.1.

methylglyoxal degradation V
- methylglyoxal [cytoplasm] + NADPH [cytoplasm] + H+ [cytoplasm] => pmet_1.1.1.283-RXN [0]. NADPH-dependent methylglyoxal reductase;methylglyoxal reductase (NADPH-dependent) (EC 1.1.1.283), encoded by KAI7839602.1 or KAI7840058.1 or KAI7842709.1.
- 2 L-arginine [cytoplasm] + 2 NADPH [cytoplasm] + 2 oxygen [cytoplasm] + 2 H+ [cytoplasm] => pmet_RXN-13564 [0]. RXN-13564, encoded by KAI7837984.1 or KAI7841917.1 or KAI7836192.1 or KAI7840338.1 or KAI7841210.1.

photosynthesis light reactions
- hn + 2 PLASTOQUINONE + 2 H2O => 2 Plastoquinols + 4 H+ + oxygen in the thylakoidPlastid. photosystem II (EC 1.10.3.9), encoded by (KAI7835897.1 and KAI7839389.1 and KAI7844041.1 and KAI7845924.1) or KAI7845556.1 or KAI7838151.1 or KAI7836768.1 or KAI7838596.1 or KAI7838597.1 or KAI7839395.1 or KAI7840167.1 or KAI7840168.1 or KAI7841017.1 or KAI7843157.1 or KAI7844093.1 or KAI7845585.1 or KAI7845667.1 or KAI7845791.1 or KAI7845845.1.
- adenosine 5'-phosphoselenate [chloroplast] => adenosine 5'-phosphoselenate [cytoplasm]. tRXN_CPD-13713_ch_cy, no gene assigned.

D-glucuronate degradation I
- aldehydo-D-glucuronate [cytoplasm] + NADPH [cytoplasm] + H+ [cytoplasm] + 3.01624e-05 prot_KAI7840079.1 [0] => L-gulonate [cytoplasm] + NADP+ [cytoplasm]. D-glucuronate reductase (EC 1.1.1.19), encoded by KAI7845401.1.

4-hydroxyindole-3-carbonyl nitrile biosynthesis
- 2-hydroxy-2-(1H-indol-3-yl)acetonitrile + oxygen => indole-3-carbonyl nitrile + hydrogen peroxide in the mitochondrion. 2-hydroxy-2-(1H-indol-3-yl)acetonitrile oxidase, encoded by KAI7846191.1.

L-arabinose degradation IV
- acetyl-CoA [cytoplasm] + glyoxylate [cytoplasm] + H2O [cytoplasm] => pmet_MALSYN-RXN [0]. malate synthase A;Malate synthase G GlcB;malate synthase G (EC 2.3.3.9), encoded by KAI7842679.1 or KAI7842680.1 or KAI7843294.1 or KAI7843295.1 or KAI7843968.1.

D-xylose degradation IV
- acetyl-CoA [cytoplasm] + glyoxylate [cytoplasm] + H2O [cytoplasm] => pmet_MALSYN-RXN [0]. malate synthase A;Malate synthase G GlcB;malate synthase G (EC 2.3.3.9), encoded by KAI7842679.1 or KAI7842680.1 or KAI7843294.1 or KAI7843295.1 or KAI7843968.1.
- cerotoyl-CoA + phytosphingosine => N-(hexacosanoyl)-phytosphingosine + H+ + CoA in the endoplasmicReticulum. N-(hexacosanoyl)phytosphingosine (EC 2.3.1.297), encoded by KAI7844373.1.

chitin degradation to ethanol
- acetyl-CoA [cytoplasm] + glyoxylate [cytoplasm] + H2O [cytoplasm] => pmet_MALSYN-RXN [0]. malate synthase A;Malate synthase G GlcB;malate synthase G (EC 2.3.3.9), encoded by KAI7842679.1 or KAI7842680.1 or KAI7843294.1 or KAI7843295.1 or KAI7843968.1.
- Histone-H3-K4 [cytoplasm] + 3 S-adenosyl-L-methionine [cytoplasm] => pmet_RXN-20616 [0]. [histone-H3]-lysine-4 N-methyltransferase;histone-lysine N-methyltransferase (EC 2.1.1.354), encoded by KAI7840653.1 or KAI7841397.1 or KAI7843621.1.

glycolate and glyoxylate degradation II
- acetyl-CoA [cytoplasm] + glyoxylate [cytoplasm] + H2O [cytoplasm] => pmet_MALSYN-RXN [0]. malate synthase A;Malate synthase G GlcB;malate synthase G (EC 2.3.3.9), encoded by KAI7842679.1 or KAI7842680.1 or KAI7843294.1 or KAI7843295.1 or KAI7843968.1.

8-oxo-(d)GTP detoxification I
- 8-oxo-GTP + H2O => 8-oxo-GMP + diphosphate + H+ in the cytoplasm. 8-oxo-GTP-diphosphatase;8-oxo-7,8-dihydro-guanosine-triphosphate pyrophosphohydrolase (EC 3.6.1.55), encoded by KAI7838259.1.
- pent-1-en-3-one + NADPH + H+ => 1-pentan-3-one + NADP+ in the cytoplasm. 1-penten-3-one reductase, encoded by KAI7838618.1.

chitin derivatives degradation
- GLUCOSAMINE [cytoplasm] + ATP [cytoplasm] + 6.44369e-05 prot_KAI7843295.1 [0] => D-GLUCOSAMINE-6-P [cytoplasm] + H+ [cytoplasm] + ADP [cytoplasm]. glucosamine kinase (EC 2.7.1.8), encoded by KAI7839959.1.

tylosin biosynthesis
- macrocin [endoplasmicReticulum] + S-adenosyl-L-methionine [endoplasmicReticulum] + 0.00101335 prot_KAI7843295.1 [0] => tylosin [endoplasmicReticulum] + H+ [endoplasmicReticulum] + S-adenosyl-L-homocysteine [endoplasmicReticulum]. macrocin O-methyltransferase (EC 2.1.1.101), encoded by KAI7839545.1.

tRNA-uridine 2-thiolation (yeast mitochondria)
- Acceptor + glycine + GTP + METHYLENE-THF-GLU-N + tRNA-uridine34 + H2O => DIHYDROFOLATE-GLU-N + Donor-H2 + GDP + tRNA-containing-5-CarbMeAminome-uridine + phosphate + 2 H+ in the cytoplasm. 5-carboxymethylaminomethyluridineuridine-[tRNA] synthase;5-carboxymethylaminomethyluridine-tRNA synthase, encoded by KAI7840665.1 or KAI7843456.1 or KAI7843457.1 or KAI7844301.1.
- oxygen [cytoplasm] + H2O [cytoplasm] + H+ [cytoplasm] + L-phenylalanine [cytoplasm] + 7.19448e-05 prot_KAI7845312.1 [0] => ammonium [cytoplasm] + CO2 [cytoplasm] + hydrogen peroxide [cytoplasm] + phenylacetaldehyde [cytoplasm]. PLP-dependent decarboxylase;phenylacetaldehyde synthase (EC 4.1.1.109), encoded by KAI7846406.1.

androgen biosynthesis
- testosterone [endoplasmicReticulum] + H+ [endoplasmicReticulum] + NADPH [endoplasmicReticulum] + 5.82161e-05 prot_KAI7843295.1 [0] => 17-beta-hydroxy-5-alpha-androstan-3-one [endoplasmicReticulum] + NADP+ [endoplasmicReticulum]. testosterone 5alpha-reductase (EC 1.3.1.22), encoded by KAI7842014.1.

L-methionine degradation I (to L-homocysteine)
- S-adenosyl-L-homocysteine [cytoplasm] + H2O [cytoplasm] => pmet_ADENOSYLHOMOCYSTEINASE-RXN [0]. S-adenosylhomocysteine hydrolase;adenosylhomocysteinase (EC 3.13.2.1), encoded by KAI7845806.1 or KAI7845805.1.
- (6E)-8-oxogeranial [endoplasmicReticulum] + H+ [endoplasmicReticulum] + NADH-P-OR-NOP [endoplasmicReticulum] + 3.59621e-05 prot_KAI7835508.1 [0] => (S)-8-oxocitronellyl enol [endoplasmicReticulum] + NAD-P-OR-NOP [endoplasmicReticulum]. iridoid synthase;(S)-8-oxocitronellyl enol synthase (EC 1.3.1.122), encoded by KAI7841239.1.

S-adenosyl-L-methionine cycle II
- S-adenosyl-L-homocysteine [cytoplasm] + H2O [cytoplasm] => pmet_ADENOSYLHOMOCYSTEINASE-RXN [0]. S-adenosylhomocysteine hydrolase;adenosylhomocysteinase (EC 3.13.2.1), encoded by KAI7845806.1 or KAI7845805.1.
- (6E)-8-oxogeranial [endoplasmicReticulum] + H+ [endoplasmicReticulum] + NADH-P-OR-NOP [endoplasmicReticulum] + 3.59621e-05 prot_KAI7835508.1 [0] => (S)-8-oxocitronellyl enol [endoplasmicReticulum] + NAD-P-OR-NOP [endoplasmicReticulum]. iridoid synthase;(S)-8-oxocitronellyl enol synthase (EC 1.3.1.122), encoded by KAI7841239.1.

L-threonine degradation II
- NAD+ [cytoplasm] + L-threonine [cytoplasm] + 7.26331e-06 prot_KAI7843213.1 [0] => L-2-amino-3-oxobutanoate [cytoplasm] + NADH [cytoplasm] + H+ [cytoplasm]. threonine dehydrogenase;L-threonine dehydrogenase (EC 1.1.1.103), encoded by KAI7843314.1.

trans, trans-farnesyl diphosphate biosynthesis
- isopentenyl diphosphate [thylakoidPlastid] + geranyl diphosphate [thylakoidPlastid] + 0.000483341 prot_KAI7838657.1 [0] => (2E,6E)-farnesyl diphosphate [thylakoidPlastid] + diphosphate [thylakoidPlastid]. farnesyl diphosphate synthase;omega,E,E-farnesyl diphosphate synthase;farnesyl pyrophosphate synthase (EC 2.5.1.10), encoded by KAI7838529.1.
- CPD-8630 + GTP + 2 H+ => G5-pppR-mRNAs + diphosphate in the cytoplasm. mRNA guanylyltransferase (EC 2.7.7.50), encoded by KAI7835988.1.

methyl phomopsenoate biosynthesis
- isopentenyl diphosphate [thylakoidPlastid] + geranyl diphosphate [thylakoidPlastid] + 0.000483341 prot_KAI7838657.1 [0] => (2E,6E)-farnesyl diphosphate [thylakoidPlastid] + diphosphate [thylakoidPlastid]. farnesyl diphosphate synthase;omega,E,E-farnesyl diphosphate synthase;farnesyl pyrophosphate synthase (EC 2.5.1.10), encoded by KAI7838529.1.
- ADP-D-ribose + diphosphate => H+ + ATP + RIBOSE-5P in the cytoplasm. ADP-D-ribose pyrophosphorylase (EC 2.7.7.96), encoded by KAI7840091.1.

all-trans-farnesol biosynthesis
- isopentenyl diphosphate [thylakoidPlastid] + geranyl diphosphate [thylakoidPlastid] + 0.000483341 prot_KAI7838657.1 [0] => (2E,6E)-farnesyl diphosphate [thylakoidPlastid] + diphosphate [thylakoidPlastid]. farnesyl diphosphate synthase;omega,E,E-farnesyl diphosphate synthase;farnesyl pyrophosphate synthase (EC 2.5.1.10), encoded by KAI7838529.1.
- CPD-8630 + GTP + 2 H+ => G5-pppR-mRNAs + diphosphate in the cytoplasm. mRNA guanylyltransferase (EC 2.7.7.50), encoded by KAI7835988.1.

bisabolene biosynthesis (engineered)
- isopentenyl diphosphate [thylakoidPlastid] + geranyl diphosphate [thylakoidPlastid] + 0.000483341 prot_KAI7838657.1 [0] => (2E,6E)-farnesyl diphosphate [thylakoidPlastid] + diphosphate [thylakoidPlastid]. farnesyl diphosphate synthase;omega,E,E-farnesyl diphosphate synthase;farnesyl pyrophosphate synthase (EC 2.5.1.10), encoded by KAI7838529.1.
- CPD-8630 + GTP + 2 H+ => G5-pppR-mRNAs + diphosphate in the cytoplasm. mRNA guanylyltransferase (EC 2.7.7.50), encoded by KAI7835988.1.

extended VTC2 cycle
- GDP-beta-L-galactose [cytoplasm] + alpha-D-glucopyranose 1-phosphate [cytoplasm] + 1.52821e-05 prot_KAI7838657.1 [0] => beta-L-galactose 1-phosphate [cytoplasm] + GDP-alpha-D-glucose [cytoplasm]. GDP-L-galactose:glucose-1-phosphate guanylyltransferase (EC 2.7.7.69), encoded by KAI7837290.1.

N-methylpyrrolidone degradation
- succinate semialdehyde [chloroplast] + H2O [chloroplast] + NAD+ [chloroplast] + 1.47843e-05 prot_KAI7838657.1 [0] => 2 H+ [chloroplast] + NADH [chloroplast] + succinate [chloroplast]. succinate semialdehyde dehydrogenase;succinate semialdehyde dehydrogenase (NAD+);succinate-semialdehyde dehydrogenase (NAD+) (EC 1.2.1.24), encoded by KAI7841059.1.

4-aminobutanoate degradation IV
- succinate semialdehyde [chloroplast] + H2O [chloroplast] + NAD+ [chloroplast] + 1.47843e-05 prot_KAI7838657.1 [0] => 2 H+ [chloroplast] + NADH [chloroplast] + succinate [chloroplast]. succinate semialdehyde dehydrogenase;succinate semialdehyde dehydrogenase (NAD+);succinate-semialdehyde dehydrogenase (NAD+) (EC 1.2.1.24), encoded by KAI7841059.1.

4-aminobutanoate degradation I
- succinate semialdehyde [chloroplast] + H2O [chloroplast] + NAD+ [chloroplast] + 1.47843e-05 prot_KAI7838657.1 [0] => 2 H+ [chloroplast] + NADH [chloroplast] + succinate [chloroplast]. succinate semialdehyde dehydrogenase;succinate semialdehyde dehydrogenase (NAD+);succinate-semialdehyde dehydrogenase (NAD+) (EC 1.2.1.24), encoded by KAI7841059.1.
- L-1-phosphatidyl-inositols + CPD3DJ-82 => Inositolphosphoryl-Ceramides + DIACYLGLYCEROL in the endoplasmicReticulum. inositolphosphorylceramide synthase, encoded by KAI7839456.1 or KAI7839976.1.

5-deoxystrigol biosynthesis
- 9-cis-10'-apo-beta-carotenal [cytoplasm] + 2 oxygen [cytoplasm] + 0.000126041 prot_KAI7843112.1 [0] => carlactone [cytoplasm] + (2E,4E,6E)-7-hydroxy-4-methylhepta-2,4,6-trienal [cytoplasm]. 9-cis-10'-apo-beta-carotenal cleavage dioxygenase (EC 1.13.11.69), encoded by KAI7842354.1.

D-serine metabolism
- fumarate [cytoplasm] + L-aspartate [cytoplasm] + 3.51947e-05 prot_KAI7843112.1 [0] => 2-iminosuccinate [cytoplasm] + succinate [cytoplasm] + H+ [cytoplasm]. L-aspartate oxidase, encoded by KAI7838952.1.
- L-serine [cytoplasm] + 3.81682e-05 prot_KAI7843112.1 [0] => D-serine [cytoplasm]. serine racemase (EC 5.1.1.10, 5.1.1.18), encoded by KAI7842202.1. Closed in the default model.

vancomycin resistance II
- fumarate [cytoplasm] + L-aspartate [cytoplasm] + 3.51947e-05 prot_KAI7843112.1 [0] => 2-iminosuccinate [cytoplasm] + succinate [cytoplasm] + H+ [cytoplasm]. L-aspartate oxidase, encoded by KAI7838952.1.

inosine 5'-phosphate degradation
- H+ [mitochondrion] + urate [mitochondrion] + oxygen [mitochondrion] + NADH [mitochondrion] + 3.70487e-05 prot_KAI7840656.1 [0] => (S)-5-hydroxyisourate [mitochondrion] + H2O [mitochondrion] + NAD+ [mitochondrion]. FAD-dependent urate hydroxylase (EC 1.14.13.113), encoded by KAI7842155.1.
- Gcv-H + Lipoyl-ACPs => H+ + Acyl-carrier protein + PROTEIN-LIPOYLLYSINE in the chloroplast. lipoyl-protein ligase_chloroplast, encoded by KAI7838568.1 or KAI7845646.1.

urate conversion to allantoin II
- dTDP + ATP => dTTP + ADP in the cytoplasm. dTDP kinase (EC 2.7.4.6), encoded by (KAI7844367.1 and KAI7845218.1 and KAI7845554.1) or KAI7839914.1 or KAI7840054.1.

methylquercetin biosynthesis
- 4-deoxy-beta-D-gluc-4-enuronosyl-(1,4)-N-acetyl--D-galactosamine 6-sulfate + H2O => N-acetyl-D-galactosamine 6-O-sulfate + 4-deoxy-L-threo-hex-4-enopyranuronate in the cytoplasm. 4-deoxy-beta-D-gluc-4-enuronosyl-(1,43)-N-acetyl--D-galactosamine 6-sulfate hydrolase, encoded by KAI7836843.1.

polymethylated quercetin biosynthesis
- 4-deoxy-beta-D-gluc-4-enuronosyl-(1,4)-N-acetyl--D-galactosamine 6-sulfate + H2O => N-acetyl-D-galactosamine 6-O-sulfate + 4-deoxy-L-threo-hex-4-enopyranuronate in the cytoplasm. 4-deoxy-beta-D-gluc-4-enuronosyl-(1,43)-N-acetyl--D-galactosamine 6-sulfate hydrolase, encoded by KAI7836843.1.

quercetin sulfate biosynthesis
- 4-deoxy-beta-D-gluc-4-enuronosyl-(1,4)-N-acetyl--D-galactosamine 6-sulfate + H2O => N-acetyl-D-galactosamine 6-O-sulfate + 4-deoxy-L-threo-hex-4-enopyranuronate in the cytoplasm. 4-deoxy-beta-D-gluc-4-enuronosyl-(1,43)-N-acetyl--D-galactosamine 6-sulfate hydrolase, encoded by KAI7836843.1.

S-methyl-5'-thioadenosine degradation I
- beta-D-galactopyranosyl-(1rarr6)-D-galactopyranose + H2O => 2 D-galactopyranose in the endoplasmicReticulum. beta-D-galactopyranosyl-(1rarr6)-D-galactopyranose 1,6-beta-galactosidase, encoded by KAI7843402.1.
- ATP + 2'-deoxycytidine => ADP + dCMP + H+ in the mitochondrion. 2'-deoxycytidine kinase (EC 2.7.1.74, 2.7.1.145), encoded by KAI7842119.1.

superpathway of chorismate metabolism
- 1-(2-carboxyphenylamino)-1-deoxy-D-ribulose 5-phosphate [chloroplast] + H+ [chloroplast] + 9.32256e-05 prot_KAI7844367.1 [0] => (1S,2R)-1-C-(indol-3-yl)glycerol 3-phosphate [chloroplast] + H2O [chloroplast] + CO2 [chloroplast]. indole-3-glycerol phosphate synthase (EC 4.1.1.48), encoded by KAI7837861.1.
- 4-(2'-carboxyphenyl)-4-oxobutyryl-CoA [peroxisome] + H+ [peroxisome] + 2.49601e-05 prot_KAI7842466.1 [0] => 1,4-dihydroxy-2-naphthoyl-CoA [peroxisome] + H2O [peroxisome]. naphthoyl-CoA synthase;1,4-dihydroxy-2-naphthoyl-CoA synthase (EC 4.1.3.36), encoded by KAI7837539.1.

glucosinolate biosynthesis from hexahomomethionine
- S-adenosyl-L-methionine [cytoplasm] + (S)-coclaurine [cytoplasm] + 0.000510218 prot_KAI7842466.1 [0] => S-adenosyl-L-homocysteine [cytoplasm] + (S)-N-methylcoclaurine [cytoplasm] + H+ [cytoplasm]. (S)-coclaurine N-methyltransferase (EC 2.1.1.140), encoded by KAI7836602.1.

gibberellin biosynthesis III (early C-13 hydroxylation)
- geranylgeranyl diphosphate [thylakoidPlastid] + homogentisate [thylakoidPlastid] + H+ [thylakoidPlastid] + 0.000303683 prot_KAI7842466.1 [0] => 2-methyl-6-geranylgeranyl-1,4-benzoquinol [thylakoidPlastid] + diphosphate [thylakoidPlastid] + CO2 [thylakoidPlastid]. homogentisate geranylgeranyl transferase (EC 2.5.1.116), encoded by KAI7843132.1.

diphthamide biosynthesis I (archaea)
- 4-nitrobenzoyl-CoA + malonyl-CoA + 6 NADPH + 13 H+ + 6 (S)-methylmalonyl-CoA => 7 CO2 + 8 CoA + demethyldeoxyspectinabilin + 6 NADP+ + 5 H2O in the cytoplasm. spectinabilin polyketide synthase (EC 2.3.1.290), encoded by KAI7835373.1.
- Octadec-2-enoyl-ACPs [chloroplast] + H+ [chloroplast] + NADH [chloroplast] + 2.22571e-05 prot_KAI7838691.1 [0] => Stearoyl-ACPs [chloroplast] + NAD+ [chloroplast]. stearoyl-[acp] reductase;steroyl-[acp] reductase (EC 1.3.1.9), encoded by KAI7843055.1.

urea cycle
- Charged-ARG-tRNAs + Proteins-With-N-Terminal-Asp => ARG-tRNAs + L-arginyl-L-aspartyl-Peptides + H+ in the cytoplasm. arginyl-tRNA--protein transferase (EC 2.3.2.8), encoded by KAI7844474.1.
- H2O + N-Acylphosphatidylethanolamines => N-Acylethanolamines + H+ + L-PHOSPHATIDATE in the cytoplasm. N-acylphosphatidylethanolamine-hydrolysing phospholipase (EC 3.1.4.54), encoded by KAI7844885.1.

nitric oxide biosynthesis II (mammals)
- Charged-ARG-tRNAs + Proteins-With-N-Terminal-Asp => ARG-tRNAs + L-arginyl-L-aspartyl-Peptides + H+ in the cytoplasm. arginyl-tRNA--protein transferase (EC 2.3.2.8), encoded by KAI7844474.1.
- L-cystathionine [cytoplasm] + H2O [cytoplasm] => pmet_RXN-15130 [0]. cystathionine gamma-lyase (EC 4.4.1.1), encoded by KAI7839042.1 or KAI7840160.1 or KAI7841107.1.

superpathway of L-aspartate and L-asparagine biosynthesis
- nicotinate adenine dinucleotide + H2O + ATP + L-glutamine => AMP + NAD+ + diphosphate + H+ + L-glutamate in the cytoplasm. glutamine-dependent NAD(+) synthetase;NAD+ synthetase, glutamine dependent;NAD synthetase (glutamine dependent);glutamine-dependent NAD synthase (EC 6.3.5.1), encoded by KAI7835944.1.

L-asparagine degradation I
- nicotinate adenine dinucleotide + H2O + ATP + L-glutamine => AMP + NAD+ + diphosphate + H+ + L-glutamate in the cytoplasm. glutamine-dependent NAD(+) synthetase;NAD+ synthetase, glutamine dependent;NAD synthetase (glutamine dependent);glutamine-dependent NAD synthase (EC 6.3.5.1), encoded by KAI7835944.1.

putrescine degradation III
- 3-[(3'-methylsulfanyl)propyl]malate [mitochondrion] + NAD+ [mitochondrion] + 9.26782e-06 prot_KAI7843054.1 [0] => 6-(methylsulfanyl)-2-oxohexanoate [mitochondrion] + CO2 [mitochondrion] + NADH [mitochondrion]. methylthioalkylmalate dehydrogenase (EC 1.1.1.85), encoded by KAI7839151.1.
- 5 Acceptor + 15-cis-phytoene => all-trans-3,4-didehydrolycopene + 5 Donor-H2 in the cytoplasm. phytoene desaturase (3,4-didehydrolycopene-forming) (EC 1.3.99.30), encoded by KAI7846472.1.

pyrimidine ribonucleosides salvage III
- 1,2-dihydroxy-5-(methylsulfanyl)pent-1-en-3-one [cytoplasm] + oxygen [cytoplasm] + 6.37845e-05 prot_KAI7843054.1 [0] => carbon monoxide [cytoplasm] + 3-(methylsulfanyl)propanoate [cytoplasm] + formate [cytoplasm] + H+ [cytoplasm]. acireductone dioxygenase [nickel(II)-requiring];1,2-dihydroxy-5-(methylthio)pent-1-en-3-one:oxygen oxidoreductase (formate- and CO-forming) (EC 1.13.11.53), encoded by KAI7843768.1.

3-methylthiopropanoate biosynthesis
- trans-3-cis-5-dienoyl-CoA => TETRADEHYDROACYL-COA in the peroxisome. Delta3,5-Delta2,4-dienoyl-CoA isomerase;delta3,5-delta2,4-dienoyl-CoA isomerase (EC 5.3.3.21), encoded by KAI7839926.1.

homofuraneol biosynthesis
- artemisinic aldehyde [cytoplasm] + NADPH [cytoplasm] + H+ [cytoplasm] + 5.42018e-05 prot_KAI7843054.1 [0] => (11R)-dihydroartemisinic aldehyde [cytoplasm] + NADP+ [cytoplasm]. artemisinic aldehyde Delta11(13)-reductase (EC 1.3.1.92), encoded by KAI7835539.1.

fatty acid beta-oxidation V (unsaturated, odd number, di-isomerase-dependent)
- DIACYLGLYCEROL + ATP => H+ + ADP + L-PHOSPHATIDATE in the lysosomeVacuole. diacylglycerol kinase (EC 2.7.1.107), encoded by KAI7841018.1.
- L-methionyl-L-valyl-Protein [cytoplasm] + H2O [cytoplasm] + 2.34832e-06 prot_KAI7842112.1 [0] => N-terminal-L-valine [cytoplasm] + L-methionine [cytoplasm]. methionine aminopeptidase (EC 3.4.11.18), encoded by KAI7839261.1.

artemisinin and arteannuin B biosynthesis
- UMP + ATP => UDP + ADP in the cytoplasm. UMP kinase (EC 2.7.4.22, 2.7.4.14), encoded by KAI7844701.1 or KAI7844118.1.

phosphatidate metabolism, as a signaling molecule
- GTP [cytoplasm] + alpha-D-mannose 1-phosphate [cytoplasm] + H+ [cytoplasm] + 3.28897e-05 prot_KAI7843054.1 [0] => GDP-alpha-D-mannose [cytoplasm] + diphosphate [cytoplasm]. GDP-D-mannose pyrophosphorylase;mannose-1-phosphate-guanyltransferase;mannose-1-phosphate guanylyltransferase (EC 2.7.7.13), encoded by KAI7837580.1.
- Protein-L-lysine + S-ubiquitinyl-UCP-E2-L-cysteine => PROTEIN-N-UBIQUITYL-LYSINE + Ubiquitin-carrier-protein-E2-L-cysteine + H+ in the cytoplasm. RING-type E3 ubiquitin transferase (EC 2.3.2.27), encoded by KAI7840126.1 or KAI7840750.1 or KAI7840986.1 or KAI7846293.1.

UTP and CTP de novo biosynthesis
- 5-hydroxyferulate [cytoplasm] + S-adenosyl-L-methionine [cytoplasm] + 0.00124259 prot_KAI7843054.1 [0] => S-adenosyl-L-homocysteine [cytoplasm] + sinapate [cytoplasm] + H+ [cytoplasm]. 5-hydroxyferulate O-methyltransferase (EC 2.1.1.68), encoded by KAI7843197.1.
- NADP+ + Myristoyl-ACP => NADPH + H+ + (2E)-Tetradecenoyl-[acp] in the cytoplasm. tetradecanoyl-[acp]:NADP+ trans-2-oxidoreductase, encoded by KAI7836141.1 or (KAI7835373.1 and KAI7839836.1 and KAI7841988.1) or KAI7843055.1 or KAI7844434.1 or KAI7836759.1 or KAI7836957.1 or KAI7843303.1. Closed in the default model.

GDP-mannose biosynthesis
- GTP + p-his-tRNAS + H2O + ATP => AMP + 2 diphosphate + pGp-his-tRNAs + H+ in the cytoplasm. tRNAHis guanylyltransferase (EC 2.7.7.79), encoded by KAI7835414.1.
- oxygen [cytoplasm] + (S)-reticuline [cytoplasm] + 1.51537e-05 prot_KAI7838946.1 [0] => hydrogen peroxide [cytoplasm] + (S)-scoulerine [cytoplasm] + H+ [cytoplasm]. reticuline oxidase;(S)-reticuline oxidase (EC 1.21.3.3), encoded by KAI7835327.1.

free phenylpropanoid acid biosynthesis
- NEDD8-conjugating-proteins-E2-L-cys + S-NEDD8-yl-NEDD8-E1-L-cysteine => NEDD8-Activating-Enzyme-E1-L-cys + S-NEDD8-yl-NEDD8-E2-L-cysteine in the cytoplasm. E2 NEDD8-conjugating enzyme (EC 2.3.2.34), encoded by KAI7843415.1 or KAI7835975.1.

pyrimidine deoxyribonucleotides dephosphorylation
- acetyl-CoA + L-methionyl-L-phenylalanyl-Protein => CoA + N-Ac-L-methionyl-L-phenylalanyl-Protein + H+ in the cytoplasm. N-terminal L-methionine Nalpha-acetyltransferase;N-terminal methionine Nalpha-acetyltransferase (EC 2.3.1.258, 2.3.1.256), encoded by KAI7838932.1.
- H2O [mitochondrion] + dUTP [mitochondrion] + 5.79014e-05 prot_KAI7843526.1 [0] => H+ [mitochondrion] + diphosphate [mitochondrion] + dUMP [mitochondrion]. dUTP diphosphatase;dUTP pyrophosphohydrolase;deoxyuridine 5'-triphosphate nucleotidohydrolase (EC 3.6.1.23, 3.6.1.9), encoded by KAI7844965.1.

nonaprenyl diphosphate biosynthesis II
- 5 isopentenyl diphosphate [chloroplast] + geranylgeranyl diphosphate [chloroplast] + 8.08418e-05 prot_KAI7843038.1 [0] => all-trans-nonaprenyl diphosphate [chloroplast] + 5 diphosphate [chloroplast]. geranylgeranyl-diphosphate all-trans-nonaprenyl diphosphate synthase (EC 2.5.1.85), encoded by KAI7837450.1.
- E-11-methyl-12-octadec-12-enoate-lipid + Acceptor + oxygen => epoxy-11-methyl-octadecadienoate-lipid + H2O + Donor-H2 in the endoplasmicReticulum. (E)-11-methyl-12-octadec-12-enoate hydroxylase/cyclase, encoded by KAI7837590.1.

10,13-epoxy-11-methyl-octadecadienoate biosynthesis
- allantoate [endoplasmicReticulum] + 2 H+ [endoplasmicReticulum] + H2O [endoplasmicReticulum] + 2.63168e-05 prot_KAI7843038.1 [0] => (S)-ureidoglycine [endoplasmicReticulum] + ammonium [endoplasmicReticulum] + CO2 [endoplasmicReticulum]. allantoate amidohydrolase (EC 3.5.3.9), encoded by KAI7836876.1.

omega-sulfo-II-dihydromenaquinone-9 biosynthesis
- glycerone phosphate [cytoplasm] + NADH [cytoplasm] + H+ [cytoplasm] + 2.20222e-06 prot_KAI7843038.1 [0] => sn-glycerol 3-phosphate [cytoplasm] + NAD+ [cytoplasm]. glycerol-3-phosphate dehydrogenase (NAD-dependent);glycerol 3-phosphate dehydrogenase (EC 1.1.1.8), encoded by KAI7839328.1.

glycerol-3-phosphate shuttle
- (8S)-3',8-cyclo-7,8-dihydroguanosine 5'-triphosphate => diphosphate + cyclic pyranopterin phosphate in the cytoplasm. cyclic pyranopterin monophosphate synthase (EC 4.6.1.17), encoded by KAI7835530.1.
- Initiation-tRNAmet + ATP + L-methionine => AMP + diphosphate + L-methionyl-tRNAfmet in the cytoplasm. methioninemdashtRNA ligase (EC 6.1.1.10), encoded by KAI7842590.1 and KAI7845382.1 and KAI7845383.1.

phosphatidate biosynthesis (yeast)
- (8S)-3',8-cyclo-7,8-dihydroguanosine 5'-triphosphate => diphosphate + cyclic pyranopterin phosphate in the cytoplasm. cyclic pyranopterin monophosphate synthase (EC 4.6.1.17), encoded by KAI7835530.1.

ABH and Lewis epitopes biosynthesis from type 1 precursor disaccharide
- acrolein [cytoplasm] + NADPH [cytoplasm] + H+ [cytoplasm] => pmet_ALLYL-ALCOHOL-DEHYDROGENASE-RXN [0]. acrolein aldehyde reductase (EC 1.1.1.54), encoded by KAI7837710.1 or KAI7845264.1.

biosynthesis of Lewis epitopes (H. pylori)
- acrolein [cytoplasm] + NADPH [cytoplasm] + H+ [cytoplasm] => pmet_ALLYL-ALCOHOL-DEHYDROGENASE-RXN [0]. acrolein aldehyde reductase (EC 1.1.1.54), encoded by KAI7837710.1 or KAI7845264.1.

mitomycin biosynthesis
- Saturated-Fatty-Acyl-CoA + oxygen => TRANS-D2-ENOYL-COA + hydrogen peroxide in the peroxisome. fatty-acyl coenzyme A oxidase;acyl-CoA oxidase;acyl coA oxidase;branched chain fatty acyl-CoA oxidase;acyl-coenzyme A oxidase (EC 1.3.3.6), encoded by KAI7838260.1 and KAI7838456.1 and KAI7839891.1 and KAI7841362.1 and KAI7841971.1.
- H+ + NADH-P-OR-NOP + 4-hydroxy-5-methyl-2-methylene-3(2H)-furanone => NAD-P-OR-NOP + CPD-10198 in the mitochondrion. 4-hydroxy-5-methyl-2-methylene-3(2H)-furanone reductase_mitochondrion (EC 1.3.1.105), encoded by KAI7838708.1 or KAI7842038.1 or KAI7845014.1.

fatty acid beta-oxidation VII (yeast peroxisome)
- oxygen + 2 tRNA-uridine34 => 2 5-HYDROXYU34-TRNA in the cytoplasm. tRNA U34 hydroxylase, encoded by KAI7843859.1.
- naringenin chalcone [chloroplast] + prenyl diphosphate [chloroplast] + 9.04953e-05 prot_KAI7840072.1 [0] => desmethylxanthohumol [chloroplast] + H+ [chloroplast] + diphosphate [chloroplast]. naringenin chalcone dimethylallyltransferase (EC 2.5.1.136), encoded by KAI7839417.1.

L-glutamate degradation IX (via 4-aminobutanoate)
- 3-mercaptopyruvate [cytoplasm] + Red-Thioredoxin [cytoplasm] => pmet_MERCAPYSTRANS-RXN [0]. 3-mercaptopyruvate sulfurtransferase;3-mercaptopyruvate:cyanide sulfurtransferase (EC 2.8.1.2), encoded by KAI7842175.1 or KAI7841183.1.

L-cysteine degradation III
- L-arginine [cytoplasm] + NADH [cytoplasm] + H+ [cytoplasm] + pyruvate [cytoplasm] + 1.28484e-05 prot_KAI7840864.1 [0] => D-octopine [cytoplasm] + NAD+ [cytoplasm] + H2O [cytoplasm]. D-octopine synthase (EC 1.5.1.11), encoded by KAI7836457.1.

indole glucosinolate activation (intact plant cell)
- indol-3-ylmethylisothiocyanate-glutathione + H2O => indol-3-ylmethylisothiocyanate-[gamma-Glu-Cys} + glycine in the mitochondrion. indol-3-ylmethylisothiocyanate-glutatione carboxypeptidase (EC 3.4.17.25), encoded by KAI7846153.1.
- Cytosine-34-tRNA-Precursors + S-adenosyl-L-methionine => 5-METHYLCYTOSINE-34-TRNA-PRECURSORS + S-adenosyl-L-homocysteine + H+ in the cytoplasm. tRNA (cytosine34-C5)-methyltransferase;tRNA cytosine34-C5)-methyltransferase (EC 2.1.1.203, 2.1.1.202), encoded by KAI7837454.1.

pyruvate fermentation to opines
- laricitrin [cytoplasm] + S-adenosyl-L-methionine [cytoplasm] + 0.000922668 prot_KAI7837710.1 [0] => S-adenosyl-L-homocysteine [cytoplasm] + syringetin [cytoplasm] + H+ [cytoplasm]. laricitrin 5'-O-methyltransferase;laricitrin O-methyltransferase (EC 2.1.1.267), encoded by KAI7843197.1.

polymethylated myricetin biosynthesis (tomato)
- adenine + 5-phospho-alpha-D-ribose 1-diphosphate => AMP + diphosphate in the cytoplasm. adenine phosphoribosyltransferase (EC 2.4.2.7), encoded by KAI7840753.1.
- prephenate [chloroplast] + H+ [chloroplast] => pmet_PREPHENATEDEHYDRAT-RXN [0]. prephenate dehydratase (EC 4.2.1.51), encoded by KAI7844968.1 or KAI7844967.1.

syringetin biosynthesis
- adenine + 5-phospho-alpha-D-ribose 1-diphosphate => AMP + diphosphate in the cytoplasm. adenine phosphoribosyltransferase (EC 2.4.2.7), encoded by KAI7840753.1.
- prephenate [chloroplast] + H+ [chloroplast] => pmet_PREPHENATEDEHYDRAT-RXN [0]. prephenate dehydratase (EC 4.2.1.51), encoded by KAI7844968.1 or KAI7844967.1.

cyanuric acid degradation II
- O-phospho-L-homoserine + H2O => L-threonine + phosphate in the cytoplasm. threonine synthase (EC 4.2.3.1), encoded by KAI7835372.1.

cyanuric acid degradation I
- O-phospho-L-homoserine + H2O => L-threonine + phosphate in the cytoplasm. threonine synthase (EC 4.2.3.1), encoded by KAI7835372.1.

urea degradation I
- O-phospho-L-homoserine + H2O => L-threonine + phosphate in the cytoplasm. threonine synthase (EC 4.2.3.1), encoded by KAI7835372.1.
- 3-[(7'-methylsulfanyl)heptyl]malate [mitochondrion] + NAD+ [mitochondrion] + 8.99599e-06 prot_KAI7837050.1 [0] => 10-(methylsulfanyl)-2-oxodecanoate [mitochondrion] + CO2 [mitochondrion] + NADH [mitochondrion]. methylthioalkylmalate dehydrogenase (EC 1.1.1.85), encoded by KAI7839151.1.

C20 prostanoid biosynthesis
- pheophorbide a [chloroplast] + 2 H+ [chloroplast] + oxygen [chloroplast] + 2 Reduced-ferredoxins [chloroplast] + 0.000129832 prot_KAI7838863.1 [0] => epoxypheophorbide a [chloroplast] + H2O [chloroplast] + 2 Oxidized-ferredoxins [chloroplast]. pheophorbide a oxygenase, encoded by KAI7840725.1.
- H2O + Palmitoyl-ACPs => H+ + Acyl-carrier protein + palmitate in the mitochondrion. RXN-9549_mitochondrion (EC 3.1.2.14), encoded by (KAI7835373.1 and KAI7839836.1 and KAI7841988.1) or KAI7844434.1.

glyphosate degradation III
- 5-ppp-Pur-mRNA + H2O => CPD-8630 + phosphate + H+ in the cytoplasm. mRNA triphosphatase;mRNA 5prime-triphosphate phosphatase (EC 3.6.1.74), encoded by KAI7835988.1.

(aminomethyl)phosphonate degradation
- 5-ppp-Pur-mRNA + H2O => CPD-8630 + phosphate + H+ in the cytoplasm. mRNA triphosphatase;mRNA 5prime-triphosphate phosphatase (EC 3.6.1.74), encoded by KAI7835988.1.

adenine and adenosine salvage I
- 5-ppp-Pur-mRNA + H2O => CPD-8630 + phosphate + H+ in the cytoplasm. mRNA triphosphatase;mRNA 5prime-triphosphate phosphatase (EC 3.6.1.74), encoded by KAI7835988.1.

adenine and adenosine salvage II
- 5-ppp-Pur-mRNA + H2O => CPD-8630 + phosphate + H+ in the cytoplasm. mRNA triphosphatase;mRNA 5prime-triphosphate phosphatase (EC 3.6.1.74), encoded by KAI7835988.1.
- 3,8-divinyl chlorophyllide a [mitochondrion] + H+ [mitochondrion] + NADPH [mitochondrion] + 9.41267e-05 prot_KAI7844732.1 [0] => NADP+ [mitochondrion] + chlorophyllide a [mitochondrion]. 3,8-divinyl-chlorophyllide 8-vinyl reductase;3,8-divinyl chlorophyllide a 8-vinyl-reductase (NADPH) (EC 1.3.1.75), encoded by KAI7839258.1.

cardenolide biosynthesis
- progesterone [endoplasmicReticulum] + H+ [endoplasmicReticulum] + NADPH [endoplasmicReticulum] + 5.82161e-05 prot_KAI7838863.1 [0] => 5alpha-pregnane-3,20-dione [endoplasmicReticulum] + NADP+ [endoplasmicReticulum]. progesterone 5alpha-reductase (EC 1.3.1.22), encoded by KAI7842014.1.

L-threonine biosynthesis
- (-)-menthone [cytoplasm] + NADPH [cytoplasm] + H+ [cytoplasm] + 7.79368e-06 prot_KAI7838863.1 [0] => (-)-menthol [cytoplasm] + NADP+ [cytoplasm]. (-)-menthol dehydrogenase;(-)-menthol:NADP+ oxidoreductase (EC 1.1.1.207), encoded by KAI7844205.1.
- H+ [chloroplast] + 2-C-methyl-D-erythritol 4-phosphate [chloroplast] + CTP [chloroplast] + 4.94631e-05 prot_KAI7846055.1 [0] => 4-(cytidine 5'-diphospho)-2-C-methyl-D-erythritol [chloroplast] + diphosphate [chloroplast]. 2-C-methyl-D-erythritol 4-phosphate cytidylyltransferase;4-diphosphocytidyl-2C-methyl-D-erythritol synthase (EC 2.7.7.60), encoded by KAI7841727.1.

chlorophyll a degradation II
- H2O + Saturated-Fatty-Acyl-CoA => CoA + CPD66-39 + H+ in the cytoplasm. Acyl-coenzyme A thioesterase 8;Acyl-coenzyme A thioesterase 9, mitochondrial;acyl-CoA thioesterase;Cytosolic acyl coenzyme A thioester hydrolase (EC 3.1.2.20), encoded by KAI7836532.1 or KAI7836665.1.
- NADPH + H+ + Tetradec-2-enoyl-ACPs => NADP+ + Myristoyl-ACPs in the cytoplasm. (2E)-tetradec-2-enoyl-[acp] reductase (EC 1.3.1.104, 1.3.1.10, 1.3.1.39), encoded by KAI7836141.1 or KAI7836759.1 or KAI7836957.1.

chlorophyll a degradation I
- H2O + Saturated-Fatty-Acyl-CoA => CoA + CPD66-39 + H+ in the cytoplasm. Acyl-coenzyme A thioesterase 8;Acyl-coenzyme A thioesterase 9, mitochondrial;acyl-CoA thioesterase;Cytosolic acyl coenzyme A thioester hydrolase (EC 3.1.2.20), encoded by KAI7836532.1 or KAI7836665.1.